Tetrahydrofolate interconversion in Sulfurovum lithotrophicum

Class: One-carbon metabolism. Proteins placed by automatic annotation (unreviewed entries).

Member: glycine hydroxymethyltransferase (EC 2.1.2.1). Genes: glyA (YH65_08825, A0A7U4M245)
  (6R)-5,10-methylene-5,6,7,8-tetrahydrofolate + glycine + H2O = (6S)-5,6,7,8-tetrahydrofolate + L-serine [RHEA:15481]
Member: methylenetetrahydrofolate reductase (NADH) (EC 1.5.1.54); methylenetetrahydrofolate reductase [NAD(P)H] (EC 1.5.1.20). Genes: YH65_06515 (A0A7U4RQV2)
  (6S)-5-methyl-5,6,7,8-tetrahydrofolate + NAD(+) = (6R)-5,10-methylene-5,6,7,8-tetrahydrofolate + NADH + H(+) [RHEA:19821]
Member: methenyltetrahydrofolate cyclohydrolase (EC 3.5.4.9); methylenetetrahydrofolate dehydrogenase (NADP(+)) (EC 1.5.1.5). Genes: folD (YH65_05065, A0A7U4RQH4)
  (6R)-5,10-methenyltetrahydrofolate + H2O = (6R)-10-formyltetrahydrofolate + H(+) [RHEA:23700]
  (6R)-5,10-methylene-5,6,7,8-tetrahydrofolate + NADP(+) = (6R)-5,10-methenyltetrahydrofolate + NADPH [RHEA:22812]
